Pathway: Bacterial invasion of epithelial cells - Penaeus chinensis (fleshy prawn)
KEGG pathway pchn05100
Organism: Penaeus chinensis (fleshy prawn) (Eukaryotes > Animals > other Arthropods > Crustaceans)
Derived from the reference map by orthology, which does not show that the pathway is active here.
Class: Human Diseases > Infectious disease: bacterial

[Interactions and regulation (reference wiring, genes placed by orthology)]
- arm is linked to alpha-Cat (relation type not given).
- 125035183 [SRC]/125035472 [SRC] activates Cortactin.
- Cortactin activates shi.
- mys group (mys, 125025789 [ITGA5], 125031038 [ITGB1], 125032368 [ITGB1], 125032451 [ITGB1]) activates Ilk.
- Ilk phosphorylates Pax.
- Pax activates 125032954 [ACTB_G1] group (125032954 [ACTB_G1], 125034430 [ACTB_G1], 125039822 [ACTB_G1], 125039830 [ACTB_G1], 125039831 [ACTB_G1], 125039874 [ACTB_G1], 125039875 [ACTB_G1], 125039921 [ACTB_G1], 125039938 [ACTB_G1], 125039945 [ACTB_G1], 125039947 [ACTB_G1], 125039956 [ACTB_G1], 125040019 [ACTB_G1], 125040021 [ACTB_G1], 125040033 [ACTB_G1], 125040034 [ACTB_G1], 125040035 [ACTB_G1], 125040039 [ACTB_G1], 125040049 [ACTB_G1], 125040055 [ACTB_G1], 125040071 [ACTB_G1], 125040073 [ACTB_G1], 125040074 [ACTB_G1], 125040094 [ACTB_G1], 125040095 [ACTB_G1], 125040209 [ACTB_G1], 125040210 [ACTB_G1], 125040211 [ACTB_G1], 125040217 [ACTB_G1], 125040233 [ACTB_G1], 125040235 [ACTB_G1], 125040236 [ACTB_G1], 125040265 [ACTB_G1]).
- Pi3K21B/Pi3K92E/125035276 [PIK3CA_B_D] activates Cdc42.
- Cdc42 activates 125035364 [WASL].
- 125035364 [WASL] activates Arp2 group (Arp2, Arp3, Arpc5, Arpc4, Arpc3A, Arpc1, Arpc2).
- Arp2 group activates 125032954 [ACTB_G1] group.
- Crk activates mbc.
- mbc activates Mtl/125042343 [RAC1]/125045452 [RAC1].
- 125033477 [RHOG] activates Ced-12.
- Ced-12 activates mbc.
- Rho1 activates 125032954 [ACTB_G1] group.
- Vinc activates 125032954 [ACTB_G1] group.

[Genes]
- arm (125048224): armadillo segment polarity protein-like isoform X1 [K02105]
- alpha-Cat (125045666): catenin alpha-like isoform X1 [K05691]
- Pi3K21B (125038179): phosphatidylinositol 3-kinase regulatory subunit alpha-like isoform X1 [K02649]
- 125035276: phosphatidylinositol 4,5-bisphosphate 3-kinase catalytic subunit alpha isoform-like [K00922; EC 2.7.1.153]
- Pi3K92E (125036478): phosphatidylinositol 4,5-bisphosphate 3-kinase catalytic subunit delta isoform-like isoform X1 [K00922; EC 2.7.1.153]
- Crk (125029799): adapter molecule Crk-like isoform X1 [K04438]
- mbc (125032666): dedicator of cytokinesis protein 1-like isoform X1 [K13708]
- Cdc42 (125037199): cdc42 homolog [K04393]
- Mtl (125024881): ras-related C3 botulinum toxin substrate 1-like [K04392]
- 125042343: ras-related C3 botulinum toxin substrate 1-like [K04392]
- 125045452: ras-related C3 botulinum toxin substrate 1 [K04392]
- 125035364: uncharacterized protein LOC125035364 isoform X1 [K23612]
- Arp2 (125037443): actin-related protein 2-B-like [K17260]
- Arp3 (125040046): actin-related protein 3-A-like [K18584]
- Arpc1 (125048279): actin-related protein 2/3 complex subunit 1A-B-like [K05757]
- Arpc2 (125040572): probable actin-related protein 2/3 complex subunit 2 [K05758]
- Arpc3A (125046618): actin-related protein 2/3 complex subunit 3-like [K05756]
- Arpc4 (125025161): actin-related protein 2/3 complex subunit 4 [K05755]
- Arpc5 (125041837): actin-related protein 2/3 complex subunit 5-C-like [K05754]
- 125032954: actin, cytoplasmic A3-like [K05692]
- 125034430: actin-5C [K05692]
- 125039822: actin-57B-like [K05692]
- 125039830: actin-57B-like [K05692]
- 125039831: actin, muscle-like [K05692]
- 125039874: actin-57B-like [K05692]
- 125039875: actin, muscle-like isoform X1 [K05692]
- 125039921: actin, muscle-like [K05692]
- 125039938: actin, muscle-like [K05692]
- 125039945: actin, muscle-like [K05692]
- 125039947: actin-like [K05692]
- 125039956: actin-3, muscle-specific-like [K05692]
- 125040019: actin-85C-like [K05692]
- 125040021: actin-3, muscle-specific-like [K05692]
- 125040033: actin, muscle-like [K05692]
- 125040034: actin, muscle-like [K05692]
- 125040035: actin, muscle-like [K05692]
- 125040039: actin-5, muscle-specific-like [K05692]
- 125040049: actin, muscle-like [K05692]
- 125040055: actin-2-like [K05692]
- 125040071: actin-like [K05692]
- 125040073: actin-like [K05692]
- 125040074: actin, muscle-like [K05692]
- 125040094: actin-2, muscle-specific-like [K05692]
- 125040095: actin-2, muscle-specific-like [K05692]
- 125040209: actin, muscle-type A2-like [K05692]
- 125040210: actin, muscle-like [K05692]
- 125040211: actin-2, muscle-specific-like [K05692]
- 125040217: actin-like [K05692]
- 125040233: actin-like [K05692]
- 125040235: actin, muscle-like [K05692]
- 125040236: actin-2, muscle-specific-like isoform X1 [K05692]
- 125040265: actin, muscle-like [K05692]
- Septin1 (125037302): septin-2B-like isoform X1 [K16942]
- 125036567: neuronal-specific septin-3-like [K16938]
- Septin2 (125026356): septin-2-like [K16939]
- Cbl (125037205): E3 ubiquitin-protein ligase CBL-like [K04707; EC 2.3.2.27]
- 125030516: SHC-transforming protein 1-like [K06279]
- shi (125026020): dynamin-like isoform X1 [K01528; EC 3.6.5.5]
- Chc (125037891): clathrin heavy chain 1-like [K04646]
- 125041807: caveolin-3-like isoform X1 [K12959]
- Cortactin (125045220): src substrate cortactin-like isoform X1 [K06106]
- 125035183: tyrosine-protein kinase SRK3-like isoform X1 [K05704; EC 2.7.10.2]
- 125035472: tyrosine-protein kinase SRK2-like isoform X1 [K05704; EC 2.7.10.2]
- Pax (125039515): leupaxin-like isoform X1 [K05760]
- 125025789: integrin alpha-5-like [K06484]
- 125031038: integrin beta-PS-like [K05719]
- mys (125032104): integrin beta-PS-like [K05719]
- 125032368: kielin/chordin-like protein [K05719]
- 125032451: integrin beta-PS-like isoform X1 [K05719]
- Ilk (125033325): integrin-linked protein kinase homolog pat-4-like [K06272; EC 2.7.11.1]
- PolZ2 (125029227): mitotic spindle assembly checkpoint protein MAD2B-like [K13728]
- 125033477: ras-related protein ced-10-like [K07863]
- Ced-12 (125042499): engulfment and cell motility protein 2-like [K12366]
- Rho1 (125045750): ras-like GTP-binding protein Rho1 isoform X1 [K04513]
- Vinc (125038521): vinculin-like isoform X1 [K05700]
